Lipoprotein biosynthesis (N-acyl transfer) in Photorhabdus asymbiotica subsp. asymbiotica ATCC 43949

Class: Protein modification. Proteins placed by automatic annotation (unreviewed entries).

Member: apolipoprotein N-acyltransferase (EC 2.3.1.269). Genes: lnt (PAU_03149, C7BH71)
  N-terminal S-1,2-diacyl-sn-glyceryl-L-cysteinyl-[lipoprotein] + a glycerophospholipid = N-acyl-S-1,2-diacyl-sn-glyceryl-L-cysteinyl-[lipoprotein] + a 2-acyl-sn-glycero-3-phospholipid + H(+) [RHEA:48228]
